Cornified envelope formation - Clupea harengus (Atlantic herring)
KEGG pathway char04382
Organism: Clupea harengus (Atlantic herring) (Eukaryotes > Animals > Fishes > other Teleostei)
Projected from a reference pathway through KEGG orthologs, so not all of it need apply to this organism.
Class: Organismal Systems > Development and regeneration

Interactions and regulation (reference wiring, genes placed by orthology):
Key: -> activation, -| inhibition, => induced expression, =| repressed expression, --- binding, -+- dissociation, ..> indirect effect, -/- lost interaction, ... state change.
Ultra-long-chain omega-hydroxy fatty acid --- the complex of krt8 group (krt8, 105889752 [KRT2], 105889753 [KRT2], 105897863 [KRT2], 105897909 [KRT2], si:dkey-222n6.2, 105903273 [KRT2], 105903274 [KRT2], 105907904 [KRT2], 116218201 [KRT2], 116218256 [KRT2], 116220171 [KRT2], 116220172 [KRT2], 116220190 [KRT2], si:dkey-222f2.1) + dsg2.1/105900511 [DSG2]/116222084 [DSG2]

Genes:
sptlc2b (105889662): serine palmitoyltransferase [K00654; EC 2.3.1.50]
sptlc3 (105902281): serine palmitoyltransferase [K00654; EC 2.3.1.50]
sptlc2a (105908349): serine palmitoyltransferase [K00654; EC 2.3.1.50]
sptlc1 (105908423): serine palmitoyltransferase [K00654; EC 2.3.1.50]
ugcg (105906042): ceramide glucosyltransferase [K00720; EC 2.4.1.80]
gba1 (105906733): glucosylceramidase [K01201; EC 3.2.1.45]
furinb (105900767): furin (paired basic amino acid cleaving enzyme) b [K01349; EC 3.4.21.75]
furina (105908088): furin (paired basic amino acid cleaving enzyme) a [K01349; EC 3.4.21.75]
105895689: calpain-1 catalytic subunit-like [K01367; EC 3.4.22.52]
si:dkeyp-50d11.2 (105900400): calpain-1 catalytic subunit [K01367; EC 3.4.22.52]
capn1 (105902954): calpain-1 catalytic subunit [K01367; EC 3.4.22.52]
105909413: calpain-1 catalytic subunit-like isoform X1 [K01367; EC 3.4.22.52]
105909415: calpain-1 catalytic subunit-like [K01367; EC 3.4.22.52]
116223611: calpain-1 catalytic subunit-like [K01367; EC 3.4.22.52]
capn1a (122129547): calpain 1, (mu/I) large subunit a [K01367; EC 3.4.22.52]
blmh (105901411): bleomycin hydrolase [K01372; EC 3.4.22.40]
ppp2r1ba (105895368): protein phosphatase 2, regulatory subunit A, beta a [K03456]
ppp2r1bb (105903801): serine/threonine-protein phosphatase 2A 65 kDa regulatory subunit A beta isoform [K03456]
ppp2r2ab (105890557): serine/threonine-protein phosphatase 2A 55 kDa regulatory subunit B alpha isoform [K04354]
ppp2r2aa (105896100): LOW QUALITY PROTEIN: serine/threonine-protein phosphatase 2A 55 kDa regulatory subunit B alpha isoform [K04354]
ppp2r2bb (105902388): protein phosphatase 2, regulatory subunit B, beta b isoform X1 [K04354]
ppp2r2d (105903320): serine/threonine-protein phosphatase 2A 55 kDa regulatory subunit B delta isoform isoform X1 [K04354]
ppp2r2ca (105903502): protein phosphatase 2, regulatory subunit B, gamma a [K04354]
ppp2cab (105893210): serine/threonine-protein phosphatase 2A catalytic subunit alpha isoform [K04382; EC 3.1.3.16]
ppp2cb (105894634): serine/threonine-protein phosphatase 2A catalytic subunit beta isoform [K04382; EC 3.1.3.16]
122130257: serine/threonine-protein phosphatase 2A catalytic subunit beta isoform-like [K04382; EC 3.1.3.16]
kdsr (105891353): 3-dehydrosphinganine reductase [K04708; EC 1.1.1.102]
105894502: protein-glutamine gamma-glutamyltransferase 2-like isoform X1 [K05622; EC 2.3.2.13]
122130473: protein-glutamine gamma-glutamyltransferase 2-like [K05622; EC 2.3.2.13]
122131472: LOW QUALITY PROTEIN: protein-glutamine gamma-glutamyltransferase 2-like [K05622; EC 2.3.2.13]
abca12 (105907914): uncharacterized protein abca12 [K05646]
tjp1b (105892343): tight junction protein 1 [K05701]
tjp1a (105906243): tight junction protein 1 [K05701]
105890448: claudin-4-like [K06087]
105890449: claudin-4-like isoform X1 [K06087]
cldn3c (105890497): claudin-3 [K06087]
105890500: claudin-4-like [K06087]
cldn28 (105890503): claudin-4-like [K06087]
cldn5b (105890946): claudin-5b [K06087]
cldn1 (105891316): claudin-1 [K06087]
105891680: LOW QUALITY PROTEIN: putative claudin-24 [K06087]
cldn12 (105891951): claudin-12 [K06087]
105893388: claudin-14-like [K06087]
cldn34a (105894043): claudin-34 [K06087]
cldn11b (105894767): claudin-11b [K06087]
cldn19 (105895902): claudin-19 isoform X1 [K06087]
cldn20 (105897000): claudin-20 [K06087]
cldni (105897696): claudin i [K06087]
cldn10c (105898057): claudin-10 [K06087]
cldn10b (105898092): claudin-10 [K06087]
cldn10l2 (105898114): claudin-10 [K06087]
105898252: claudin-18 [K06087]
cldn5a (105898466): claudin 5a [K06087]
cldn18 (105898608): claudin-18 [K06087]
cldn2 (105901499): claudin-2 [K06087]
cldn7b (105902389): claudin-7-B [K06087]
cldn7a (105903126): claudin-7-A [K06087]
cldn8.2 (105903178): claudin-8 [K06087]
cldn8.1 (105903218): claudin-8 [K06087]
105904070: claudin-4-like [K06087]
105905007: claudin-4-like [K06087]
105905008: claudin-4-like [K06087]
cldnj (105905009): claudin j [K06087]
105905010: claudin-like protein ZF-A89 [K06087]
cldnf (105905011): claudin f [K06087]
105905012: claudin-9 [K06087]
105905016: claudin-3-like [K06087]
105905018: claudin-4-like [K06087]
cldng (105905446): claudin-like protein ZF-A9 [K06087]
105905655: claudin-22 [K06087]
105905656: claudin-34-like [K06087]
105906575: claudin-15-like isoform X1 [K06087]
105906651: claudin-15-like [K06087]
cldn15a (105907154): claudin-15a [K06087]
105907880: claudin-6-like [K06087]
cldn11a (105908529): claudin-11a [K06087]
cldn35 (105909035): claudin-4 [K06087]
cldn15lb (105909311): claudin 15-like b isoform X1 [K06087]
105910694: claudin-7-A [K06087]
cldn23.1 (105911793): claudin 23a [K06087]
105913289: claudin-like protein ZF-A89 [K06087]
cldn15la (116218371): claudin 15-like a [K06087]
116219108: claudin-9-like [K06087]
cldn26 (116221147): putative claudin-24 [K06087]
116221890: claudin-4-like [K06087]
116223625: claudin-20 [K06087]
122129452: claudin-4-like [K06087]
cldn10d (122129957): claudin-10 [K06087]
cldn10a (122129961): claudin-10a [K06087]
cldn10e (122129962): LOW QUALITY PROTEIN: claudin-10 [K06087]
122130394: claudin-4-like [K06087]
cldnk (122130874): claudin k [K06087]
122132776: claudin-9-like [K06087]
122133057: claudin-3-like [K06087]
122133108: claudin-4-like [K06087]
122133109: claudin-4-like [K06087]
122133110: claudin-4-like [K06087]
si:ch73-61d6.3 (105910704): occludin [K06088]
oclna (122131943): occludin [K06088]
col4a2 (105893298): collagen alpha-2(IV) chain isoform X2 [K06237]
col4a1 (105893319): collagen alpha-1(IV) chain [K06237]
col4a5 (105895447): collagen alpha-5(IV) chain isoform X1 [K06237]
col4a6 (105895448): collagen alpha-6(IV) chain isoform X1 [K06237]
105899158: collagen alpha-4(IV) chain-like [K06237]
105899159: collagen alpha-5(IV) chain-like [K06237]
col4a4 (105909275): collagen alpha-4(IV) chain-like [K06237]
lama5 (105898918): laminin, alpha 3/5 [K06240]
105900502: laminin, alpha 3/5 [K06240]
lamb3 (105900100): laminin, beta 3 [K06244]
lamc2 (105898743): laminin, gamma 2 [K06246]
105900096: integrin alpha-6-like [K06485]
itga6a (105907917): integrin alpha-6 [K06485]
105911792: integrin alpha-6-like isoform X1 [K06485]
itgb4 (105896460): integrin beta-4 isoform X1 [K06525]
105900511: desmoglein-2-like isoform X1 [K07597]
dsg2.1 (105907102): desmoglein-2-like [K07597]
116222084: desmoglein-2-like [K07597]
105888676: keratin, type I cytoskeletal 13-like [K07604]
105888677: keratin, type I cytoskeletal 13-like [K07604]
105888678: keratin, type I cytoskeletal 13-like [K07604]
105888683: keratin, type I cytoskeletal 13-like [K07604]
105888684: keratin, type I cytoskeletal 13-like [K07604]
105888685: keratin, type I cytoskeletal 13-like [K07604]
105892211: keratin, type I cytoskeletal 13-like [K07604]
105896513: keratin, type I cytoskeletal 13-like [K07604]
105896514: keratin, type I cytoskeletal 13-like [K07604]
krt18b (105897840): keratin, type I cytoskeletal 18b [K07604]
krt18a.1 (105903279): keratin, type I cytoskeletal 18 [K07604]
zgc:92380 (105907903): keratin, type I cytoskeletal 18 isoform X1 [K07604]
krt99 (105911220): keratin 99 [K07604]
krt98 (105911221): keratin 98 [K07604]
krt15 (105911247): keratin, type I cytoskeletal 15 [K07604]
krt94 (105911248): keratin 94 [K07604]
105912994: keratin, type I cytoskeletal 13-like [K07604]
105913032: keratin, type I cytoskeletal 13-like [K07604]
116219228: keratin, type I cytoskeletal 13-like [K07604]
116219972: keratin, type I cytoskeletal 13-like [K07604]
116222017: keratin, type I cytoskeletal 13-like [K07604]
si:ch211-243g18.2 (122132222): keratin, type I cytoskeletal 18 [K07604]
105889752: keratin, type II cytoskeletal cochleal-like [K07605]
105889753: keratin, type II cytoskeletal cochleal-like [K07605]
105897863: keratin, type II cytoskeletal 8-like [K07605]
105897909: keratin, type II cytoskeletal 8-like [K07605]
si:dkey-222n6.2 (105899251): intermediate filament protein ON3 [K07605]
105903273: keratin, type II cytoskeletal cochleal-like [K07605]
105903274: keratin, type II cytoskeletal 8-like [K07605]
krt8 (105903278): keratin, type II cytoskeletal 8 [K07605]
105907904: keratin, type II cytoskeletal 8-like [K07605]
116218201: intermediate filament protein ON3-like [K07605]
116218256: intermediate filament protein ON3-like [K07605]
116220171: keratin, type II cytoskeletal cochleal-like [K07605]
116220172: keratin, type II cytoskeletal cochleal-like [K07605]
116220190: keratin, type II cytoskeletal 8-like [K07605]
si:dkey-222f2.1 (122129877): keratin, type II cytoskeletal 8 [K07605]
105890659: prostasin-like [K08664; EC 3.4.21.-]
105892871: serine protease 27-like [K08664; EC 3.4.21.-]
105905400: testisin [K08664; EC 3.4.21.-]
105910189: serine protease 27-like [K08664; EC 3.4.21.-]
116218798: testisin-like [K08664; EC 3.4.21.-]
122128522: serine protease 27-like [K08664; EC 3.4.21.-]
122128714: mast cell tryptase-like [K08664; EC 3.4.21.-]
122128869: testisin-like [K08664; EC 3.4.21.-]
122128870: serine protease 27-like [K08664; EC 3.4.21.-]
122128964: serine protease 27-like [K08664; EC 3.4.21.-]
st14 (105901269): suppressor of tumorigenicity 14 protein homolog [K08670; EC 3.4.21.109]
st14a (105904776): ST14 transmembrane serine protease matriptase a [K08670; EC 3.4.21.109]
pcsk6 (105906552): proprotein convertase subtilisin/kexin type 6 [K08672; EC 3.4.21.-]
ephx2 (105895723): bifunctional epoxide hydrolase 2 [K08726; EC 3.3.2.10, 3.1.3.76]
105905830: long-chain fatty acid transport protein 1 [K08745; EC 6.2.1.-]
slc27a4 (105906044): long-chain fatty acid transport protein 4 [K08745; EC 6.2.1.-]
jupb (105888679): junction plakoglobin [K10056]
jupa (105911218): junction plakoglobin a isoform X1 [K10056]
elovl1b (105895247): elongation of very long chain fatty acids protein 1 [K10247; EC 2.3.1.199]
elovl1a (122129115): elongation of very long chain fatty acids protein 1 [K10247; EC 2.3.1.199]
elovl8b (105895074): elongation of very long chain fatty acids protein 4 [K10249; EC 2.3.1.199]
elovl8a (105900487): elongation of very long chain fatty acids protein 4 [K10249; EC 2.3.1.199]
105904199: elongation of very long chain fatty acids protein 4 [K10249; EC 2.3.1.199]
elovl4a (105908900): elongation of very long chain fatty acids protein 4 [K10249; EC 2.3.1.199]
dspa (105899310): desmoplakin isoform X1 [K10381]
dst (105911535): dystonin [K10382]
evplb (105891450): envoplakin [K10383]
evpla (105900191): envoplakin [K10383]
ppl (105899929): periplakin [K10386]
pkp1b (105907439): plakophilin 1 [K10387]
pkp1a (122131753): plakophilin 1 [K10387]
pleca (105890370): plectin [K10388]
105905367: plectin [K10388]
ppp2r3c (105899638): serine/threonine-protein phosphatase 2A regulatory subunit B'' subunit gamma isoform X1 [K11583]
ppp2r3b (105905945): serine/threonine-protein phosphatase 2A regulatory subunit B'' subunit beta isoform X1 [K11583]
ppp2r3a (105908490): serine/threonine-protein phosphatase 2A regulatory subunit B'' subunit alpha [K11583]
ppp2r5a (105894467): serine/threonine-protein phosphatase 2A 56 kDa regulatory subunit alpha isoform [K11584]
ppp2r5b (105895509): serine/threonine-protein phosphatase 2A 56 kDa regulatory subunit beta isoform [K11584]
ppp2r5d (105897394): serine/threonine-protein phosphatase 2A regulatory subunit B' [K11584]
ppp2r5ea (105897767): protein phosphatase 2, regulatory subunit B', epsilon [K11584]
ppp2r5ca (105908323): serine/threonine-protein phosphatase 2A 56 kDa regulatory subunit gamma isoform isoform X1 [K11584]
ppp2r5cb (105909583): protein phosphatase 2, regulatory subunit B', gamma b isoform X1 [K11584]
105911342: serine/threonine-protein phosphatase 2A regulatory subunit B' [K11584]
116223330: serine/threonine-protein phosphatase 2A regulatory subunit B' [K11584]
pkp2 (105897492): plakophilin 2 [K12642]
abhd5a (105910868): 1-acylglycerol-3-phosphate O-acyltransferase ABHD5 isoform X1 [K13699; EC 2.3.1.51]
col7a1 (116220477): collagen type VII alpha [K16628]
gba2 (105904567): non-lysosomal glucosylceramidase [K17108; EC 3.2.1.45]
s100a10b (105891828): protein S100-A1-like [K17274]
s100a10a (105901452): protein S100-A10a [K17274]
122131513: protein S100-A1-like [K17274]
s100a1 (105891820): protein S100-A1 [K23758]
105891832: protein S100-A1 [K23758]
s100t (105891845): protein S100-A1 [K23758]
s100s (105901440): protein S100-A1 [K23758]
s100a11 (105901467): protein S100-A11/13 [K23765]
122132061: protein S100-A11/13 [K23765]
s100u (105901455): protein S100-A16 [K23768]
cers3a (105891127): very-long-chain ceramide synthase / ultra-long-chain ceramide synthase [K24622; EC 2.3.1.297, 2.3.1.298]
kaznb (105901844): kazrin [K28344]
116220530: kazrin-like isoform X1 [K28344]
pkp3b (105893087): plakophilin 3 [K28841]
pkp3a (105905116): plakophilin 3 [K28841]
